EMBL GEMs Ahrensia kielensis DSM 5890: Fatty Acid Metabolism
Organism: Ahrensia kielensis DSM 5890
3 reactions.
The model file names no subsystems; reactions are grouped by the subsystem or pathway that their identifiers have in BiGG, VMH, KEGG or MetaCyc, so a group may be only a fragment of its pathway.

1. PLIPA1E160, EC 3.1.1.32
   H2O + Phosphatidylethanolamine (dihexadecanoyl, n-C16:0) -> 2-Acyl-sn-glycero-3-phosphoethanolamine (n-C16:0) + H+ + Hexadecanoate (n-C16:0)  (cytosol)

2. PLIPA1E180, EC 3.1.1.32
   H2O + Phosphatidylethanolamine (dioctadecanoyl, n-C18:0) -> 2-Acyl-sn-glycero-3-phosphoethanolamine (n-C18:0) + H+ + Octadecanoate (n-C18:0)  (cytosol)

3. Fatty acid oxidation (octadecanoate)
   ATP + 9 CoA + 8 FAD + 8 H2O + 8 NAD+ + Octadecanoate (n-C18:0) -> 9 Acetyl-CoA + AMP + 8 FADH2 + 8 H+ + 8 NADH + Diphosphate  (cytosol)